Multi-process regulation > calcium-dependent signalling > CBL-CIPK calcium sensor and kinase complex > CBL-dependent protein kinase (CIPK)
Solanum lycopersicum, MapMan bin assignment (MapMan store resource 539)

Identifier: 27.8.6.2
Parent bin: Multi-process regulation > calcium-dependent signalling > CBL-CIPK calcium sensor and kinase complex

Genes assigned to this bin (29):
Solyc06g050290, LOC101255701, LOC101249805, LOC101256293, LOC101247430, LOC101254823, Solyc10g085450, Solyc12g009570, LOC101248263, LOC101264555, LOC101265432, LOC101268207, Solyc09g042660, LOC101243894, LOC101251538, LOC101257694, LOC101259992, CIPK2, LOC101264440, CIPK6, LOC101261122, LOC101250367, LOC101258333, LOC101259941, Solyc09g083090,
Solyc06g068450, LOC101247723, LOC101258032, CIPK11
